LPS lipid A biosynthesis in Gallibacterium genomosp. 2

Class: Bacterial outer membrane biogenesis. Proteins placed by automatic annotation (unreviewed entries).

Member: glucosamine-1-phosphate N-acetyltransferase (EC 2.3.1.157); UDP-N-acetylglucosamine diphosphorylase (EC 2.7.7.23). Genes: glmU (P375_04855, A0A0A2Y4Y9)
  alpha-D-glucosamine 1-phosphate + acetyl-CoA = N-acetyl-alpha-D-glucosamine 1-phosphate + CoA + H(+) [RHEA:13725]
  N-acetyl-alpha-D-glucosamine 1-phosphate + UTP + H(+) = UDP-N-acetyl-alpha-D-glucosamine + diphosphate [RHEA:13509]
Member: UDP-3-O-(3-hydroxymyristoyl)glucosamine N-acyltransferase (EC 2.3.1.191). Genes: lpxD (P375_08650, A0A0A2XJZ5)
  a UDP-3-O-[(3R)-3-hydroxyacyl]-alpha-D-glucosamine + a (3R)-hydroxyacyl-[ACP] = a UDP-2-N,3-O-bis[(3R)-3-hydroxyacyl]-alpha-D-glucosamine + holo-[ACP] + H(+) [RHEA:53836]
Member: lipid-A-disaccharide synthase (EC 2.4.1.182). Genes: lpxB (P375_08635, A0A0A2XIZ8)
  a lipid X + a UDP-2-N,3-O-bis[(3R)-3-hydroxyacyl]-alpha-D-glucosamine = a lipid A disaccharide + UDP + H(+) [RHEA:67828]
